Organism: Avicennia marina
Source: MapMan bin assignment (PLAZA 5.0)

Subgroup 1 (6):
MSTRG.12974, MSTRG.14420, MSTRG.15146, MSTRG.15167, MSTRG.6893, MSTRG.6922

Subgroup 2 (4):
MSTRG.28241, MSTRG.17311, MSTRG.4824, MSTRG.20881

MapMan bin: Protein biosynthesis > translation initiation > Pre-Initiation Complex (PIC) module > eIF1 PIC assembly factor activity
Identifier: 17.4.1.1
Parent bin: Protein biosynthesis > translation initiation > Pre-Initiation Complex (PIC) module
Child terms with annotated genes: Protein biosynthesis > translation initiation > Pre-Initiation Complex (PIC) module > eIF1 PIC assembly factor activity > assembly factor (eIF1) (6); Protein biosynthesis > translation initiation > Pre-Initiation Complex (PIC) module > eIF1 PIC assembly factor activity > assembly factor (eIF1A) (4)
